3-phenylpropanoate degradation in Mycolicibacterium aurum

Class: Aromatic compound metabolism. Proteins placed by automatic annotation (unreviewed entries).

Member: 3-carboxyethylcatechol 2,3-dioxygenase (EC 1.13.11.16). Genes: mhpB (NCTC10437_03988, A0A3S4S5Q7)
  (2E)-3-(2,3-dihydroxyphenyl)prop-2-enoate + O2 = (2Z,4E,7E)-2-hydroxy-6-oxonona-2,4,7-trienedioate + H(+) [RHEA:25054]
  3-(2,3-dihydroxyphenyl)propanoate + O2 = (2Z,4E)-2-hydroxy-6-oxonona-2,4-dienedioate + H(+) [RHEA:23840]
Member: 3-(3-hydroxy-phenyl)propanoic acid hydroxylase (EC 1.14.13.127). Genes: mhpA_3 (NCTC10437_03989, A0A3S4TZY2)
  (2E)-3-(3-hydroxyphenyl)prop-2-enoate + NADH + O2 + H(+) = (2E)-3-(2,3-dihydroxyphenyl)prop-2-enoate + NAD(+) + H2O [RHEA:27846]
  3-(3-hydroxyphenyl)propanoate + NADH + O2 + H(+) = 3-(2,3-dihydroxyphenyl)propanoate + NAD(+) + H2O [RHEA:24785]
